L-isoleucine biosynthesis in Paenibacillus lycopersici

Class: Amino-acid biosynthesis. Proteins placed by automatic annotation (unreviewed entries).

Sub-pathway: 2-oxobutanoate from L-threonine
Step 1 of 1: threonine ammonia-lyase (EC 4.3.1.19). Genes: ilvA (GXP70_04030, A0A6C0FQ01)
  L-threonine = 2-oxobutanoate + NH4(+) [RHEA:22108]

Sub-pathway: 2-oxobutanoate from pyruvate
Step 1 of 3: (R)-citramalate synthase (EC 2.3.3.21). Genes: GXP70_19805 (A0A6C0G3M9)
  pyruvate + acetyl-CoA + H2O = (3R)-citramalate + CoA + H(+) [RHEA:19045]

Sub-pathway: L-isoleucine from 2-oxobutanoate
Step 1 of 4: acetolactate synthase (EC 2.2.1.6). Genes: ilvN (GXP70_23885, A0A6C0G583), ilvB (GXP70_23890, A0A6C0G633), ilvB (GXP70_05280, A0A6C0G7L2)
  2 pyruvate + H(+) = (2S)-2-acetolactate + CO2 [RHEA:25249]
Step 2 of 4: ketol-acid reductoisomerase (NADP(+)) (EC 1.1.1.86); ketol-acid reductoisomerase [NAD(P)(+)] (EC 1.1.1.383). Genes: ilvC (GXP70_23880, A0A6C0FZZ5)
  (2R)-2,3-dihydroxy-3-methylbutanoate + NADP(+) = (2S)-2-acetolactate + NADPH + H(+) [RHEA:22068]
  (2R,3R)-2,3-dihydroxy-3-methylpentanoate + NADP(+) = (S)-2-ethyl-2-hydroxy-3-oxobutanoate + NADPH + H(+) [RHEA:13493]
Step 3 of 4: dihydroxy-acid dehydratase (EC 4.2.1.9). Genes: ilvD (GXP70_09630, A0A6C0FSP7)
  (2R,3R)-2,3-dihydroxy-3-methylpentanoate = (S)-3-methyl-2-oxopentanoate + H2O [RHEA:27694]
  (2R)-2,3-dihydroxy-3-methylbutanoate = 3-methyl-2-oxobutanoate + H2O [RHEA:24809]
Step 4 of 4: branched-chain-amino-acid transaminase (EC 2.6.1.42). Genes: GXP70_13560 (A0A6C0FXU1)
  L-leucine + 2-oxoglutarate = 4-methyl-2-oxopentanoate + L-glutamate [RHEA:18321]
  L-valine + 2-oxoglutarate = 3-methyl-2-oxobutanoate + L-glutamate [RHEA:24813]
  L-isoleucine + 2-oxoglutarate = (S)-3-methyl-2-oxopentanoate + L-glutamate [RHEA:24801]
